Organism: Tabrizicola piscis. Proteins placed by automatic annotation (unreviewed entries).

Sub-pathway: UDP from UMP (UMPK route)
Step 1 of 1: UMP kinase (EC 2.7.4.22). Genes: pyrH (EI545_01225, A0A3S8U1V0)
  UMP + ATP = UDP + ADP [RHEA:24400]

Sub-pathway: CTP from UDP
Step 2 of 2: CTP synthase (glutamine hydrolyzing) (EC 6.3.4.2). Genes: pyrG (EI545_17310, A0A3S8UA04)
  UTP + L-glutamine + ATP + H2O = CTP + L-glutamate + ADP + phosphate + 2 H(+) [RHEA:26426]
  L-glutamine + H2O = L-glutamate + NH4(+) [RHEA:15889]
  UTP + NH4(+) + ATP = CTP + ADP + phosphate + 2 H(+) [RHEA:16597]

Pathway: CTP biosynthesis via de novo pathway (pyrimidine metabolism) in Tabrizicola piscis.
